Glycolysis in Christiangramia salexigens

Class: Carbohydrate degradation. Proteins placed by automatic annotation (unreviewed entries).

Sub-pathway: D-glyceraldehyde 3-phosphate and glycerone phosphate from D-glucose
Step 2 of 4: glucose-6-phosphate isomerase (EC 5.3.1.9). Genes: pgi (LPB144_11050, A0A1L3J736)
  alpha-D-glucose 6-phosphate = beta-D-fructose 6-phosphate [RHEA:11816]
Step 3 of 4: 6-phosphofructokinase (EC 2.7.1.11). Genes: pfkA (LPB144_01640, A0A1L3J242), pfkA (LPB144_03460, A0A1L3J327)
  beta-D-fructose 6-phosphate + ATP = beta-D-fructose 1,6-bisphosphate + ADP + H(+) [RHEA:16109]
Step 4 of 4: fructose-bisphosphate aldolase (EC 4.1.2.13). Genes: LPB144_07315 (A0A1L3J516)
  beta-D-fructose 1,6-bisphosphate = D-glyceraldehyde 3-phosphate + dihydroxyacetone phosphate [RHEA:14729]

Sub-pathway: D-glyceraldehyde 3-phosphate from glycerone phosphate
Step 1 of 1: triose-phosphate isomerase (EC 5.3.1.1). Genes: tpiA (LPB144_07075, A0A1L3J4Y6)
  D-glyceraldehyde 3-phosphate = dihydroxyacetone phosphate [RHEA:18585]

Sub-pathway: pyruvate from D-glyceraldehyde 3-phosphate
Step 2 of 5: phosphoglycerate kinase (EC 2.7.2.3). Genes: pgk (LPB144_10485, A0A1L3J6S3)
  (2R)-3-phosphoglycerate + ATP = (2R)-3-phospho-glyceroyl phosphate + ADP [RHEA:14801]
Step 3 of 5: phosphoglycerate mutase (2,3-diphosphoglycerate-dependent) (EC 5.4.2.11); phosphoglycerate mutase (2,3-diphosphoglycerate-independent) (EC 5.4.2.12). Genes: gpmI (LPB144_07160, A0A1L3J4X0)
  (2R)-2-phosphoglycerate = (2R)-3-phosphoglycerate [RHEA:15901]
Step 4 of 5: phosphopyruvate hydratase (EC 4.2.1.11). Genes: eno (LPB144_12600, A0A1L3J7S1)
  (2R)-2-phosphoglycerate = phosphoenolpyruvate + H2O [RHEA:10164]
Step 5 of 5: pyruvate kinase (EC 2.7.1.40). Genes: LPB144_10075 (A0A1L3J6F6)
  pyruvate + ATP = phosphoenolpyruvate + ADP + H(+) [RHEA:18157]
